Organism: Genlisea aurea. Proteins placed by automatic annotation (unreviewed entries).

Sub-pathway: phosphatidylethanolamine from CDP-diacylglycerol
Step 1 of 2: CDP-diacylglycerol--serine O-phosphatidyltransferase (EC 2.7.8.8). Genes: M569_17117 (S8BSX1), M569_10299 (S8CII9)
  a CDP-1,2-diacyl-sn-glycerol + L-serine = a 1,2-diacyl-sn-glycero-3-phospho-L-serine + CMP + H(+) [RHEA:16913]

Sub-pathway: phosphatidylethanolamine from ethanolamine
Step 2 of 3: ethanolamine-phosphate cytidylyltransferase (EC 2.7.7.14). Genes: M569_03610 (S8E5R4)
  phosphoethanolamine + CTP + H(+) = CDP-ethanolamine + diphosphate [RHEA:24592]

Not placed at a step:
Other members. Genes: M569_10547 (S8CBB9)

Pathway: phosphatidylethanolamine biosynthesis (phospholipid metabolism) in Genlisea aurea.
